Organism: Physcomitrium patens
Source: MapMan bin assignment (MapMan store resource 542)

Genes assigned to this bin (1):
- pp3c2_11670v3.1

MapMan bin: Protein biosynthesis > organelle machinery > mitochondrial ribosome biogenesis > large ribosomal subunit proteome > component uL24m
Identifier: 17.6.1.2.22
Parent bin: Protein biosynthesis > organelle machinery > mitochondrial ribosome biogenesis > large ribosomal subunit proteome
